XMP biosynthesis via de novo pathway in Permianibacter aggregans

Class: Purine metabolism. Proteins placed by automatic annotation (unreviewed entries).

Sub-pathway: XMP from IMP
Step 1 of 1: IMP dehydrogenase (EC 1.1.1.205). Genes: guaB (EV696_108150, A0A4R6UM70)
  IMP + NAD(+) + H2O = XMP + NADH + H(+) [RHEA:11708]
